Pathway: Galactose metabolism - Leptonychotes weddellii (Weddell seal)
KEGG pathway lww00052
Organism: Leptonychotes weddellii (Weddell seal) (Eukaryotes > Animals > Mammals > Carnivora)
The steps and any description are KEGG's general ones. This genome's genes are matched to them by orthology.
Class: Metabolism > Carbohydrate metabolism

UDP-Gal biosynthesis, Gal => UDP-Gal (module M00554, complete in this genome)
Step 1: alpha-D-Galactose => alpha-D-Galactose 1-phosphate. ATP + alpha-D-Galactose <=> ADP + alpha-D-Galactose 1-phosphate (R01092, EC 2.7.1.6). Catalysed by galactokinase: GALK1 (102727565).
Step 2: alpha-D-Galactose 1-phosphate <=> UDP-alpha-D-galactose. UDP-glucose + alpha-D-Galactose 1-phosphate <=> D-Glucose 1-phosphate + UDP-alpha-D-galactose (R00955, EC 2.7.7.12). Catalysed by UDPglucose--hexose-1-phosphate uridylyltransferase: GALT (102745655).

Further reactions
- D-Galactose <=> alpha-D-Galactose (R10619, EC 5.1.3.3). Catalysed by aldose 1-epimerase: GALM (102745078).
- D-Galactose <=> Galactitol. D-Galactose + NADH + H+ <=> Galactitol + NAD+ (R01093, EC 1.1.1.21). Catalysed by aldehyde reductase: AKR1B1 (102731433).
- D-Tagatose 6-phosphate <=> D-Tagatose 1,6-bisphosphate. D-Tagatose 6-phosphate + ATP <=> D-Tagatose 1,6-bisphosphate + ADP (R03236, EC 2.7.1.11). Catalysed by 6-phosphofructokinase 1: PFKM (102737641), PFKP (102739782), PFKL (102746046).
- D-Tagatose 6-phosphate <=> D-Tagatose 1,6-bisphosphate. CTP + D-Tagatose 6-phosphate <=> CDP + D-Tagatose 1,6-bisphosphate (R03237, EC 2.7.1.11). Catalysed by 6-phosphofructokinase 1: PFKM, PFKP, PFKL.
- D-Tagatose 6-phosphate <=> D-Tagatose 1,6-bisphosphate. UTP + D-Tagatose 6-phosphate <=> UDP + D-Tagatose 1,6-bisphosphate (R03238, EC 2.7.1.11). Catalysed by 6-phosphofructokinase 1: PFKM, PFKP, PFKL.
- D-Tagatose 6-phosphate <=> D-Tagatose 1,6-bisphosphate. ITP + D-Tagatose 6-phosphate <=> IDP + D-Tagatose 1,6-bisphosphate (R03239, EC 2.7.1.11). Catalysed by 6-phosphofructokinase 1: PFKM, PFKP, PFKL.
- D-Galactose <=> Galactitol. D-Galactose + NADPH + H+ <=> Galactitol + NADP+ (R01095, EC 1.1.1.21). Catalysed by aldehyde reductase: AKR1B1.
- UDP-alpha-D-galactose => Lactose. UDP-alpha-D-galactose + D-Glucose <=> UDP + Lactose (R00503, EC 2.4.1.22). Catalysed by alpha-lactalbumin: LALBA (102735532); beta-1,4-galactosyltransferase 1: B4GALT1 (102726585), 102727946; beta-1,4-galactosyltransferase 2: B4GALT2 (102734635).
- Lactose => alpha-D-Glucose + D-Galactose. Lactose + H2O <=> alpha-D-Glucose + D-Galactose (R01678, EC 3.2.1.108, 3.2.1.23). Catalysed by lactase-phlorizin hydrolase: LCT (102749114); beta-galactosidase: GLB1 (102744220).
- alpha-D-Glucose <=> alpha-D-Glucose 6-phosphate. ATP + alpha-D-Glucose <=> ADP + alpha-D-Glucose 6-phosphate (R01786, EC 2.7.1.1, 2.7.1.2). Catalysed by hexokinase: 102735387, HKDC1 (102737744), HK1 (102741041), HK3 (102748347); glucokinase: GCK (102732079).
- alpha-D-Glucose 6-phosphate <=> alpha-D-Glucose. alpha-D-Glucose 6-phosphate + H2O <=> alpha-D-Glucose + Orthophosphate (R01788, EC 3.1.3.9). Catalysed by glucose-6-phosphatase: G6PC2 (102736031), G6PC3 (102744847), G6PC (102747580).
- alpha-D-Galactosyl-(1->3)-1D-myo-inositol <=> D-Galactose + myo-Inositol. alpha-D-Galactosyl-(1->3)-1D-myo-inositol + H2O <=> myo-Inositol + D-Galactose (R01194, EC 3.2.1.22). Catalysed by alpha-galactosidase: GLA (102732589).
- Raffinose => Sucrose. Raffinose + H2O <=> D-Galactose + Sucrose (R01103, EC 3.2.1.22). Catalysed by alpha-galactosidase: GLA.
- Sucrose => D-Glucose + D-Fructose. Sucrose + H2O <=> D-Fructose + D-Glucose (R00801, EC 3.2.1.10, 3.2.1.20, 3.2.1.48). Catalysed by sucrase-isomaltase: SI (102741121); maltase-glucoamylase: MGAM (102732629); lysosomal alpha-glucosidase: GAA (102736743); neutral alpha-glucosidase C: GANC (102747269).
- Melibiose => D-Galactose + D-Glucose. Melibiose + H2O <=> D-Galactose + D-Glucose (R01101, EC 3.2.1.22). Catalysed by alpha-galactosidase: GLA.
- Stachyose => D-Galactose + Raffinose. Stachyose + H2O <=> Raffinose + D-Galactose (R03634, EC 3.2.1.22). Catalysed by alpha-galactosidase: GLA.
- D-Gal alpha 1->6D-Gal alpha 1->6D-Glucose => Melibiose + D-Galactose. D-Gal alpha 1->6D-Gal alpha 1->6D-Glucose + H2O <=> D-Galactose + Melibiose (R05549, EC 3.2.1.22). Catalysed by alpha-galactosidase: GLA.
- D-Glucose 1-phosphate <=> UDP-glucose. UTP + D-Glucose 1-phosphate <=> Diphosphate + UDP-glucose (R00289, EC 2.7.7.9). Catalysed by UTP--glucose-1-phosphate uridylyltransferase: UGP2 (102746707).
- D-Glucose 1-phosphate <=> alpha-D-Glucose 6-phosphate (R00959, EC 5.4.2.2). Catalysed by phosphoglucomutase: PGM1 (102739406); phosphoglucomutase / phosphopentomutase: PGM2 (102737164).
- 3-beta-D-Galactosyl-sn-glycerol <=> Glycerol + D-Galactose. 3-beta-D-Galactosyl-sn-glycerol + H2O <=> D-Galactose + Glycerol (R01104, EC 3.2.1.22). Catalysed by alpha-galactosidase: GLA.
- Epimelibiose <=> D-Mannose + D-Galactose. Epimelibiose + H2O <=> D-Mannose + D-Galactose (R01329, EC 3.2.1.22). Catalysed by alpha-galactosidase: GLA.
- Melibiitol <=> D-Sorbitol + D-Galactose. Melibiitol + H2O <=> D-Sorbitol + D-Galactose (R02926, EC 3.2.1.22). Catalysed by alpha-galactosidase: GLA.

Modules complete in this genome
- UDP-Gal biosynthesis, Gal => UDP-Gal (M00554)
